kma (Kluyveromyces_marxianus-GEM): Phenylalanine, tyrosine and tryptophan biosynthesis
Organism: Kluyveromyces marxianus
19 reactions and 14 genes.

reaction | equation | compartment | EC | gene rule | PMID
00309: R00691 C3 (L-Arogenate=>L-Phenylalanine+H2O+CO2) | L-arogenate -> CO2 + H2O + L-phenylalanine | cytoplasm | - | PHA2_KLMA_70162 | -
01142: R01731 C3 (Oxaloacetate+L-Arogenate<=>L-Aspartate+Prephenate) | L-arogenate + oxaloacetate <-> L-aspartate + prephenate | cytoplasm | - | AAT1_KLMA_20153 or AAT2_KLMA_40083 | -
00301: R01373 C3 (Prephenate=>Phenylpyruvate+H2O+CO2) | prephenate -> CO2 + H2O + keto-phenylpyruvate | cytoplasm | - | PHA2_KLMA_70162 | -
00490: R01730 C3 (Prephenate+NADP+=>3-(4-Hydroxyphenyl)pyruvate+CO2+NADPH+H+) | NADP(+) + prephenate -> 3-(4-hydroxyphenyl)pyruvate + CO2 + H+ + NADPH | cytoplasm | - | TYR1_KLMA_10819 | -
00020: R01826 C3 (Phosphoenolpyruvate+D-Erythrose4-phosphate+H2O=>2-Dehydro-3-deoxy-D-arabino-heptonate7-phosphate+Orthophosphate) | D-erythrose 4-phosphate + H2O + phosphoenolpyruvate -> 7-phospho-2-dehydro-3-deoxy-D-arabino-heptonic acid + phosphate | cytoplasm | - | ARO3_KLMA_40107 or ARO4_KLMA_20414 | -
00674: R03083 C3 (2-Dehydro-3-deoxy-D-arabino-heptonate7-phosphate=>3-Dehydroquinate+Orthophosphate) | 7-phospho-2-dehydro-3-deoxy-D-arabino-heptonic acid -> 3-dehydroquinate + phosphate | cytoplasm | - | ARO1_KLMA_40161 | -
00787: R03084 C3 (3-Dehydroquinate<=>3-Dehydroshikimate+H2O) | 3-dehydroquinate <-> 3-dehydroshikimate + H2O | cytoplasm | - | ARO1_KLMA_40161 | -
00823: R02413 C3 (Shikimate+NADP+<=>3-Dehydroshikimate+NADPH+H+) | NADP(+) + shikimate <-> 3-dehydroshikimate + H+ + NADPH | cytoplasm | - | ARO1_KLMA_40161 | -
01806: R02412 C3 (ATP+Shikimate=>ADP+Shikimate3-phosphate) | ATP + shikimate -> 3-phosphoshikimic acid + ADP | cytoplasm | - | ARO1_KLMA_40161 | -
00683: R03460 C3 (Phosphoenolpyruvate+Shikimate3-phosphate=>Orthophosphate+5-O-(1-Carboxyvinyl)-3-phosphoshikimate) | 3-phosphoshikimic acid + phosphoenolpyruvate -> 5-O-(1-carboxyvinyl)-3-phosphoshikimic acid + phosphate | cytoplasm | - | ARO1_KLMA_40161 | -
00672: R01714 C3 (5-O-(1-Carboxyvinyl)-3-phosphoshikimate=>Chorismate+Orthophosphate) | 5-O-(1-carboxyvinyl)-3-phosphoshikimic acid -> chorismate + phosphate | cytoplasm | - | ARO2_KLMA_80099 | -
00161: R00985 C3 (Chorismate+NH3=>Anthranilate+Pyruvate+H2O) | chorismate + NH3 -> anthranilate + H2O + pyruvate | cytoplasm | - | TRP2_KLMA_80344 and TRP3_KLMA_30029 | -
01274: R01073 C3 (Anthranilate+5-Phospho-alpha-D-ribose1-diphosphate=>N-(5-Phospho-D-ribosyl)anthranilate+Diphosphate) | anthranilate + PRPP -> diphosphate + N-(5-phospho-beta-D-ribosyl)anthranilate | cytoplasm | - | TRP4_KLMA_20454 | -
00928: R03509 C3 (N-(5-Phospho-D-ribosyl)anthranilate<=>1-(2-Carboxyphenylamino)-1-deoxy-D-ribulose5-phosphate) | N-(5-phospho-beta-D-ribosyl)anthranilate <-> 1-(2-carboxyphenylamino)-1-deoxy-D-ribulose 5-phosphate | cytoplasm | - | TRP1_KLMA_60130 or TRP3_KLMA_30029 | -
00095: R03508 C3 (1-(2-Carboxyphenylamino)-1-deoxy-D-ribulose5-phosphate=>Indoleglycerolphosphate+CO2+H2O) | 1-(2-carboxyphenylamino)-1-deoxy-D-ribulose 5-phosphate -> 1-C-(indol-3-yl)glycerol 3-phosphate + CO2 + H2O | cytoplasm | - | TRP3_KLMA_30029 | -
00518: R02340 C3 (Indoleglycerolphosphate=>Indole+D-Glyceraldehyde3-phosphate) | 1-C-(indol-3-yl)glycerol 3-phosphate -> D-glyceraldehyde 3-phosphate + indole | cytoplasm | - | TRP5_KLMA_20046 | -
00158: R00674 C3 (L-Serine+Indole=>L-Tryptophan+H2O) | indole + L-serine -> H2O + L-tryptophan | cytoplasm | - | TRP5_KLMA_20046 | -
00485: R00986 C3 (Chorismate+L-Glutamine=>Anthranilate+Pyruvate+L-Glutamate) | chorismate + L-glutamine -> anthranilate + L-glutamate + pyruvate | cytoplasm | - | TRP2_KLMA_80344 and TRP3_KLMA_30029 | -
00509: R01715 C3 (Chorismate=>Prephenate) | chorismate -> prephenate | cytoplasm | - | ARO7_KLMA_80332 | -

Genes: TRP5_KLMA_20046, PHA2_KLMA_70162, TRP2_KLMA_80344, TRP3_KLMA_30029, TRP4_KLMA_20454, ARO2_KLMA_80099, ARO7_KLMA_80332, TYR1_KLMA_10819, AAT1_KLMA_20153, AAT2_KLMA_40083, ARO3_KLMA_40107, ARO4_KLMA_20414, ARO1_KLMA_40161, TRP1_KLMA_60130